Organism: Capsicum annuum
Source: MapMan bin assignment (PLAZA 5.0)

Genes assigned to this bin (3):
- CAN.G512.4
- CAN.G61.16
- CAN.G723.35

MapMan bin: Solute transport > carrier-mediated transport > MFS superfamily > sugar transporter (SUT/SUC)
Identifier: 24.2.2.4
Parent bin: Solute transport > carrier-mediated transport > MFS superfamily
